EMBL GEMs Aerococcus sanguinicola CCUG43001: Nucleotides and nucleic acids
Organism: Aerococcus sanguinicola CCUG43001
7 reactions and 5 genes.
The model file names no subsystems; reactions are grouped by the subsystem or pathway that their identifiers have in BiGG, VMH, KEGG or MetaCyc, so a group may be only a fragment of its pathway.

reaction | equation | compartment | EC | gene rule | PMID
NAD kinase  GTP | GTP + NAD+ → GDP + H+ + NADP+ | cytosol | 2.7.1.23 | AWM72_RS07320 [WP_067975559_1] | -
NAD kinase  dATP | DATP + NAD+ → DADP + H+ + NADP+ | cytosol | 2.7.1.23 | AWM72_RS07320 [WP_067975559_1] | -
NAD kinase  dGTP | DGTP + NAD+ → DGDP + H+ + NADP+ | cytosol | 2.7.1.23 | AWM72_RS07320 [WP_067975559_1] | -
NAD kinase  dCTP | DCTP + NAD+ → DCDP + H+ + NADP+ | cytosol | 2.7.1.23 | AWM72_RS07320 [WP_067975559_1] | -
NAD kinase  dTTP | DTTP + NAD+ → DTDP + H+ + NADP+ | cytosol | 2.7.1.23 | AWM72_RS07320 [WP_067975559_1] | -
Phosphoribosylformylglycinamidine synthase | ATP + N2-Formyl-N1-(5-phospho-D-ribosyl)glycinamide + L-Glutamine + H2O → ADP + 2-(Formamido)-N1-(5-phospho-D-ribosyl)acetamidine + L-Glutamate + 2 H+ + Phosphate | cytosol | 6.3.5.3 | purL [WP_067973510_1] and purQ [WP_067973513_1] and purS [WP_067973516_1] | -
Phosphoribosylaminoimidazole synthetase | ATP + 2-(Formamido)-N1-(5-phospho-D-ribosyl)acetamidine → ADP + 5-amino-1-(5-phospho-D-ribosyl)imidazole + H+ + Phosphate | cytosol | 6.3.3.1 | purM [WP_067973506_1] | -